MapMan bin: RNA processing > RNA modification > thiolation > CTU1-URM1 pathway > CTU1-CTU2 tRNA thiouridylase complex > component CTU2
Species: Fragaria vesca
Database: MapMan bin assignment (PLAZA 5.0)
Identifier: 16.5.5.1.4.2
Parent bin: RNA processing > RNA modification > thiolation > CTU1-URM1 pathway > CTU1-CTU2 tRNA thiouridylase complex

Genes assigned to this bin (1):
- FvH4_6g23820
